mRNA Splicing

Organism: Rattus norvegicus
Source: Reactome R-RNO-72172; GO: RNA splicing (GO:0008380)

Inferred computationally, by protein orthology, from the curated human pathway; names of forms and residue numbers follow that pathway's proteins.

References, PMID: 12226669

Parent pathway: Processing of Capped Intron-Containing Pre-mRNA
Sub-pathways:
- pre-mRNA splicing
- U12 Dependent Splicing

Participating genes (sub-pathways included) (165): A0A8I5ZKV9, A0A8I5ZN47, A0A8I5ZP60, A0A8I5ZR44, A0A8I5ZSN8, A0A8I6A2X2, A0A8I6A8Y6, A3KNA0, Acin1, Alyref, B2RYL8, B2RZB7, Bcas2, Bud13, Bud31, C3h9orf78, Cactin, Casc3, Ccdc12, Cdc40, Cdc5l, Cherp, Crnkl1, Ctnnbl1, Cwc15, Cwc22, Cwc25, Cwc27, Cwf19l2, D4A1W5, Ddx23, Ddx39b, Ddx42, Ddx46, Dhx15, Dhx16, Dhx35, Dhx38, Dhx8, Eftud2, Eif4a3, Fam32a, Fam50a, Fus, Gcfc2, Gpatch1, Gpkow, Gtf2f1, Gtf2f2, Hnrnpa1, Hnrnpa2b1, Hnrnpa3, Hnrnpc, Hnrnpd, Hnrnpf, Hnrnph1, Hnrnph2, Hnrnpk, Hnrnpl, Hnrnpr, Hnrnpr-ps2, Hnrnpu, Hspa8, Isy1, Leng1, M0RBH0, Magoh, Magohb, Mfap1al1, Ncbp1, Ncbp2, Nkap, Nsrp1, Pcbp1, Pcbp2, Pdcd7, Phf5a, Plrg1, Pnn, Polr2a, Polr2b, Polr2c, Polr2e, Polr2f, Polr2g, Polr2h, Polr2i, Polr2j, Ppie, Ppig, Ppil1, Ppil2, Ppil3, Ppil4, Ppwd1, Pqbp1, Prcc, Prkrip1, Prpf18, Prpf19, Prpf6, Prpf8, Ptbp1, Puf60, Rbm10, Rbm17, Rbm22, Rbm8a, Rbmx, Rbmx2, Rnf113a1, Rnf113a2, Rnpc3, Rnps1, Sap18, Sde2, Sf3a1, Sf3a2, Sf3a3, Sf3b1, Sf3b3, Sf3b4, Sf3b5, Slu7, Smndc1, Snip1, Snrnp200, Snrnp25, Snrnp35, Snrnp40, Snrnp48, Snrpa1, Snrpb, Snrpd3, Snrpepl2, Snrpf, Snrpg, Snrpn, Srrm1, Srrm2, Srrt, Srsf1, Srsf11, Srsf12, Srsf19, Srsf2, Srsf3, Srsf5, Srsf7, Srsf9, Steep1, Syf2, Tfip11, Tra2b, U2surp, Upf3b, Wbp11, Wdr70, Xab2, Ybx1, Yju2, Zcrb1, Zfp830, Zmat5, Zrsr2